Menaquinone biosynthesis in Kribbella italica

Class: Quinol/quinone metabolism. Proteins placed by automatic annotation (unreviewed entries).

Sub-pathway: menaquinol from 1,4-dihydroxy-2-naphthoate
Step 1 of 2: 1,4-dihydroxy-2-naphthoate polyprenyltransferase (EC 2.5.1.74). Genes: menA (HDA39_005128, A0A7W9MW13)
  an all-trans-polyprenyl diphosphate + 1,4-dihydroxy-2-naphthoate + H(+) = a 2-demethylmenaquinol + CO2 + diphosphate [RHEA:26478]
Step 2 of 2: demethylmenaquinone methyltransferase (EC 2.1.1.163). Genes: menG (HDA39_005109, A0A7W9JAX1)
  a 2-demethylmenaquinol + S-adenosyl-L-methionine = a menaquinol + S-adenosyl-L-homocysteine + H(+) [RHEA:42640]

Not placed at a step:
Member: o-succinylbenzoate synthase (EC 4.2.1.113). Genes: menC (HDA39_005126, A0A7W9JAV8)
  (1R,6R)-6-hydroxy-2-succinyl-cyclohexa-2,4-diene-1-carboxylate = 2-succinylbenzoate + H2O [RHEA:10196]
Member: 2-succinyl-5-enolpyruvyl-6-hydroxy-3-cyclohexene-1-carboxylic-acid synthase (EC 2.2.1.9). Genes: menD (HDA39_005125, A0A7W9JA26)
  isochorismate + 2-oxoglutarate + H(+) = 5-enolpyruvoyl-6-hydroxy-2-succinyl-cyclohex-3-ene-1-carboxylate + CO2 [RHEA:25593]
Member: 1,4-dihydroxy-2-naphthoyl-CoA synthase (EC 4.1.3.36). Genes: menB (HDA39_006366, A0A7W9JCI7)
  2-succinylbenzoyl-CoA + H(+) = 1,4-dihydroxy-2-naphthoyl-CoA + H2O [RHEA:26562]
Other members. Genes: HDA39_003394 (A0A7W9J779)
